Menaquinone biosynthesis in Gracilibacillus kekensis

Class: Quinol/quinone metabolism. Proteins placed by automatic annotation (unreviewed entries).

Sub-pathway: menaquinol from 1,4-dihydroxy-2-naphthoate
Step 1 of 2: 1,4-dihydroxy-2-naphthoate polyprenyltransferase (EC 2.5.1.74). Genes: menA (SAMN05216179_1268, A0A1M7ML14)
  an all-trans-polyprenyl diphosphate + 1,4-dihydroxy-2-naphthoate + H(+) = a 2-demethylmenaquinol + CO2 + diphosphate [RHEA:26478]
Step 2 of 2: demethylmenaquinone methyltransferase (EC 2.1.1.163). Genes: menG (SAMN05216179_2435, A0A1M7PQQ2)
  a 2-demethylmenaquinol + S-adenosyl-L-methionine = a menaquinol + S-adenosyl-L-homocysteine + H(+) [RHEA:42640]

Not placed at a step:
Member: o-succinylbenzoate synthase (EC 4.2.1.113). Genes: menC (SAMN05216179_0672, A0A1M7KE87)
  (1R,6R)-6-hydroxy-2-succinyl-cyclohexa-2,4-diene-1-carboxylate = 2-succinylbenzoate + H2O [RHEA:10196]
Member: o-succinylbenzoate--CoA ligase (EC 6.2.1.26). Genes: menE (SAMN05216179_1263, A0A1M7MKV7)
  2-succinylbenzoate + ATP + CoA = 2-succinylbenzoyl-CoA + AMP + diphosphate [RHEA:17009]
Member: isochorismate synthase (EC 5.4.4.2). Genes: menF (SAMN05216179_1267, A0A1M7ML85)
  chorismate = isochorismate [RHEA:18985]
Member: 2-succinyl-5-enolpyruvyl-6-hydroxy-3-cyclohexene-1-carboxylic-acid synthase (EC 2.2.1.9). Genes: menD (SAMN05216179_1266, A0A1M7ML69)
  isochorismate + 2-oxoglutarate + H(+) = 5-enolpyruvoyl-6-hydroxy-2-succinyl-cyclohex-3-ene-1-carboxylate + CO2 [RHEA:25593]
Member: 2-succinyl-6-hydroxy-2,4-cyclohexadiene-1-carboxylate synthase (EC 4.2.99.20). Genes: menH (SAMN05216179_1265, A0A1M7ML20)
  5-enolpyruvoyl-6-hydroxy-2-succinyl-cyclohex-3-ene-1-carboxylate = (1R,6R)-6-hydroxy-2-succinyl-cyclohexa-2,4-diene-1-carboxylate + pyruvate [RHEA:25597]
Member: 1,4-dihydroxy-2-naphthoyl-CoA synthase (EC 4.1.3.36). Genes: menB (SAMN05216179_1264, A0A1M7ML60)
  2-succinylbenzoyl-CoA + H(+) = 1,4-dihydroxy-2-naphthoyl-CoA + H2O [RHEA:26562]
